# Phytohormone action > abscisic acid > conjugation and degradation > abscisic acid hydroxylase

Organism: Trochodendron aralioides
Source: MapMan bin assignment (PLAZA 5.0)

Genes assigned to this bin (7):
TAR374G0651, TAR375G0038, TAR376G1166, TAR381G1405, TAR623G1537, TAR628G1466, TAR633G2331

Identifier: 11.1.3.2
Parent bin: Phytohormone action > abscisic acid > conjugation and degradation
